One subsystem of EMBL GEMs Weissella bombi R 53094, a genome-scale metabolic model of Weissella bombi R 53094: 4 reactions and 2 genes.
The model file names no subsystems; reactions are grouped by the subsystem or pathway that their identifiers have in BiGG, VMH, KEGG or MetaCyc, so a group may be only a fragment of its pathway.

1. Hydroxymethylpyrimidine kinase (CTP)
   4-Amino-5-hydroxymethyl-2-methylpyrimidine + CTP -> 4-Amino-2-methyl-5-phosphomethylpyrimidine + CDP + H+  (cytosol)
   Genes: WP_092461233.1

2. Hydroxymethylpyrimidine kinase (UTP)
   4-Amino-5-hydroxymethyl-2-methylpyrimidine + UTP -> 4-Amino-2-methyl-5-phosphomethylpyrimidine + H+ + UDP  (cytosol)
   Genes: WP_092461233.1

3. Hydroxymethylpyrimidine kinase (GTP)
   4-Amino-5-hydroxymethyl-2-methylpyrimidine + GTP -> 4-Amino-2-methyl-5-phosphomethylpyrimidine + GDP + H+  (cytosol)
   Genes: WP_092461233.1

4. Phosphopantothenate-cysteine ligase, EC 6.3.2.5
   D-4'-Phosphopantothenate + CTP + L-Cysteine -> N-((R)-4-Phosphopantothenoyl)-L-cysteine + CDP + H+ + Phosphate  (cytosol)
   Genes: WP_092463587.1

Subsystem: Vitamins and Cofactor Biosynthesis